Organism: Desulfuromonas acetoxidans DSM 684. Proteins placed by automatic annotation (unreviewed entries).

Member: phenylacetate--CoA ligase (EC 6.2.1.30). Genes: Dace_0084 (Q1JVR4), Dace_0082 (Q1JVR6)
  2-phenylacetate + ATP + CoA = phenylacetyl-CoA + AMP + diphosphate [RHEA:20956]

Pathway: phenylacetate degradation (aromatic compound metabolism) in Desulfuromonas acetoxidans DSM 684.
